A KEGG organism pathway
Organism: Brachyspira hyodysenteriae ATCC 27164 (Prokaryotes > Bacteria > Spirochaetota > Brachyspira)
Derived from the reference map by orthology, which does not show that the pathway is active here.

## Reaction sequence 1
(1) L-Aspartate => 4-Phospho-L-aspartate. ATP + L-Aspartate <=> ADP + 4-Phospho-L-aspartate (R00480, EC 2.7.2.4). Catalysed by aspartate kinase: BHYOB78_07550.
(2) 4-Phospho-L-aspartate => L-Aspartate 4-semialdehyde. L-Aspartate 4-semialdehyde + Orthophosphate + NADP+ <=> 4-Phospho-L-aspartate + NADPH + H+ (R02291, EC 1.2.1.11). Catalysed by aspartate-semialdehyde dehydrogenase: BHYOB78_07820.
(3) L-Aspartate 4-semialdehyde <=> L-Homoserine. L-Homoserine + NAD+ <=> L-Aspartate 4-semialdehyde + NADH + H+ (R01773, EC 1.1.1.3). Catalysed by homoserine dehydrogenase: BHYOB78_01205. Alternatively: L-Homoserine + NADP+ <=> L-Aspartate 4-semialdehyde + NADPH + H+ (R01775, EC 1.1.1.3). Catalysed by homoserine dehydrogenase: BHYOB78_01205.
(4) L-Homoserine => O-Phospho-L-homoserine. ATP + L-Homoserine <=> ADP + O-Phospho-L-homoserine (R01771, EC 2.7.1.39). Catalysed by homoserine kinase: BHYOB78_13165.
(5) O-Phospho-L-homoserine => L-Threonine. O-Phospho-L-homoserine + H2O <=> L-Threonine + Orthophosphate (R01466, EC 4.2.3.1). Catalysed by threonine synthase: BHYOB78_13160.

## Reaction sequence 2 (genes listed for only part of it)
(1) 3-Phospho-D-glycerate <=> 3-Phosphonooxypyruvate. 3-Phospho-D-glycerate + NAD+ <=> 3-Phosphonooxypyruvate + NADH + H+ (R01513, EC 1.1.1.95). Catalysed by D-3-phosphoglycerate dehydrogenase / 2-oxoglutarate reductase: BHYOB78_00205.
(2) 3-Phosphonooxypyruvate <=> O-Phospho-L-serine. Reaction R04173. No gene is listed for this step.
(3) O-Phospho-L-serine => L-Serine. O-Phospho-L-serine + H2O <=> L-Serine + Orthophosphate (R00582, EC 3.1.3.3). Catalysed by phosphoserine phosphatase: BHYOB78_00210.

## Further reactions
- Glycine <=> L-Serine. 5,10-Methylenetetrahydrofolate + Glycine + H2O <=> Tetrahydrofolate + L-Serine (R00945, EC 2.1.2.1). Catalysed by glycine hydroxymethyltransferase: glyA (BHYOB78_04320).
- L-Serine => Pyruvate. L-Serine <=> Pyruvate + Ammonia (R00220, EC 4.3.1.17). Catalysed by L-serine dehydratase: BHYOB78_04830, BHYOB78_04825.
- L-Threonine <=> Glycine. L-Threonine <=> Glycine + Acetaldehyde (R00751, EC 4.1.2.48). Catalysed by threonine aldolase: BHYOB78_00605.
- Glycine <=> L-Allothreonine. L-Allothreonine <=> Glycine + Acetaldehyde (R06171, EC 4.1.2.48). Catalysed by threonine aldolase: BHYOB78_00605.
- L-Serine => L-Tryptophan. L-Serine + Indoleglycerol phosphate <=> L-Tryptophan + D-Glyceraldehyde 3-phosphate + H2O (R02722, EC 4.2.1.20). Catalysed by tryptophan synthase beta chain: BHYOB78_12130.
- D-Glycerate <=> Hydroxypyruvate. D-Glycerate + NAD+ <=> Hydroxypyruvate + NADH + H+ (R01388, EC 1.1.1.29). Catalysed by glycerate dehydrogenase: BHYOB78_05815.
- D-Glycerate => 2-Phospho-D-glycerate. D-Glycerate + ATP <=> 2-Phospho-D-glycerate + ADP (R08572, EC 2.7.1.165). Catalysed by glycerate 2-kinase: BHYOB78_08765.
- 2-Phospho-D-glycerate <=> 3-Phospho-D-glycerate (R01518, EC 5.4.2.11). Catalysed by 2,3-bisphosphoglycerate-dependent phosphoglycerate mutase: gpmA (BHYOB78_06715).

This pathway is Glycine, serine and threonine metabolism - Brachyspira hyodysenteriae ATCC 27164.
KEGG pathway bhd00260
Class: Metabolism > Amino acid metabolism

Serine is derived from 3-phospho-D-glycerate, an intermediate of glycolysis, and glycine is derived from serine. Threonine is an essential amino acid, which animals cannot synthesize. In bacteria and plants, threonine is derived from aspartate.

## Modules complete in this genome
- Threonine biosynthesis, aspartate => homoserine => threonine (M00018)
